Phenylalanine metabolism in Kytococcus sedentarius 1083 KSED
Subsystem of AGORA2 Kytococcus sedentarius 1083 KSED, a genome-scale metabolic model of Kytococcus sedentarius 1083 KSED, version 2.01. It holds 10 reactions and 10 genes.
Reactions are grouped by the subsystem they have in other AGORA2 strains.

- D-Erythrose 4-phosphate + H2O + Phosphoenolpyruvate -> 2-Dehydro-3-deoxy-D-arabino-heptonate 7-phosphate + phosphate in the cytoplasm. 3-deoxy-D-arabino-heptulosonate 7-phosphate synthetase (EC 4.1.2.15), encoded by unknown gene and Kytococcus_sedentarius_1083_KSED__.RAST.CDS.1892 and unknown gene.
- 2-Dehydro-3-deoxy-D-arabino-heptonate 7-phosphate -> 3-Dehydroquinate + phosphate in the cytoplasm. 3-dehydroquinate synthase (EC 4.2.3.4), encoded by Kytococcus_sedentarius_1083_KSED__.RAST.CDS.456.
- 3-Dehydroquinate -> 3-Dehydroshikimate + H2O in the cytoplasm. 3-dehydroquinate dehydratase, irreversible (EC 4.2.1.10), encoded by Kytococcus_sedentarius_1083_KSED__.RAST.CDS.902.
- 3-Dehydroshikimate + H+ + NADPH <-> NADP+ + Shikimate in the cytoplasm. shikimate dehydrogenase (EC 1.1.1.25), encoded by Kytococcus_sedentarius_1083_KSED__.RAST.CDS.544.
- ATP + Shikimate -> ADP + H+ + Shikimate 5-phosphate in the cytoplasm. shikimate kinase (EC 2.7.1.71), encoded by Kytococcus_sedentarius_1083_KSED__.RAST.CDS.457 or Kytococcus_sedentarius_1083_KSED__.RAST.CDS.455.
- Phosphoenolpyruvate + Shikimate 5-phosphate <-> 5-O-(1-Carboxyvinyl)-3-phosphoshikimate + phosphate in the cytoplasm. 3-phosphoshikimate 1-carboxyvinyltransferase (EC 2.5.1.19), encoded by Kytococcus_sedentarius_1083_KSED__.RAST.CDS.1146.
- 5-O-(1-Carboxyvinyl)-3-phosphoshikimate -> chorismate + phosphate in the cytoplasm. chorismate synthase (EC 4.2.3.5), encoded by Kytococcus_sedentarius_1083_KSED__.RAST.CDS.454.
- L-Arogenate + Oxaloacetate <-> L-aspartate + Prephenate in the cytoplasm. L-arogenate:2-oxoglutarate aminotransferase (EC 2.6.1.57), encoded by Kytococcus_sedentarius_1083_KSED__.RAST.CDS.1973.
- H+ + Prephenate -> CO2 + H2O + keto-phenylpyruvate in the cytoplasm. prephenate dehydratase (EC 4.2.1.51), encoded by Kytococcus_sedentarius_1083_KSED__.RAST.CDS.1420.
- 2-Oxoglutarate + L-phenylalanine <-> L-glutamate + keto-phenylpyruvate in the cytoplasm. Phenylalanine Transaminase (EC 2.6.1.1, 2.6.1.42, 2.6.1.5, 2.6.1.57, 2.6.1.58, 2.6.1.9), encoded by unknown gene and Kytococcus_sedentarius_1083_KSED__.RAST.CDS.1973.